NAD biosynthesis in Luteolibacter luteus G-1-1-1

Genome GCF_012913485.1 (Verrucomicrobiota); 9 of 9 orthologous groups present.

- NadB, Aspartate oxidase (COG0029; EC 1.4.3.16): HHL09_RS22330 (WP_169456892.1, 537 aa)
  L-aspartate + O2 = iminosuccinate + H2O2
- NadA, Quinolinate synthase (COG0379; EC 2.5.1.72): HHL09_RS19455 (WP_169456294.1, 312 aa)
  iminosuccinate + dihydroxyacetone phosphate = quinolinate + phosphate + 2 H2O + H(+)
- NadC, Nicotinate-nucleotide pyrophosphorylase (COG0157; EC 2.4.2.19): HHL09_RS25285 (WP_169457438.1, 292 aa)
  nicotinate beta-D-ribonucleotide + CO2 + diphosphate = quinolinate + 5-phospho-alpha-D-ribose 1-diphosphate + 2 H(+)
- PncB, Nicotinate phosphoribosyltransferase (COG1488; EC 6.3.4.21): HHL09_RS12280 (WP_205761039.1, 475 aa)
  5-phospho-alpha-D-ribose 1-diphosphate + nicotinate + ATP + H2O = nicotinate beta-D-ribonucleotide + ADP + phosphate + diphosphate
- NadD, Nicotinate mononucleotide adenylyltransferase (COG1057; EC 2.7.7.18): HHL09_RS04445 (WP_169453273.1, 193 aa)
  nicotinate beta-D-ribonucleotide + ATP + H(+) = deamido-NAD(+) + diphosphate
- NadE, NAD+ synthase (COG0171; EC 6.3.1.5): HHL09_RS14630 (WP_169455370.1, 642 aa), HHL09_RS22275 (WP_169456882.1, 546 aa)
  deamido-NAD(+) + NH4(+) + ATP = AMP + diphosphate + NAD(+) + H(+)
- NadR, Nicotinamide mononucleotide adenylyltransferase (COG1056; EC 2.7.7.1): HHL09_RS12310 (WP_169454931.1, 338 aa)
  beta-nicotinamide D-ribonucleotide + ATP + H(+) = diphosphate + NAD(+)
- PncC, Nicotinamide mononucleotide deamidase (COG1546; EC 3.5.1.42): HHL09_RS02250 (WP_205760963.1, 414 aa)
  beta-nicotinamide D-ribonucleotide + H2O = nicotinate beta-D-ribonucleotide + NH4(+)
- NadR3, Ribosylnicotinamide kinase (COG3172; EC 2.7.1.22): HHL09_RS12310 (WP_169454931.1, 338 aa)
  beta-nicotinamide D-riboside + ATP = beta-nicotinamide D-ribonucleotide + ADP + H(+)
